Transferases: transferring aldehyde or ketonic groups (EC 2.2) in the metabolic network seed_Seed272620_3 of Klebsiella pneumoniae subsp. pneumoniae (strain ATCC 700721 / MGH 78578)

- 2-succinyl-5-enolpyruvyl-6-hydroxy-3-cyclohexene-1-carboxylate synthase (rxn11702): 2-oxoglutarate + H(+) + isochorismate => CO2 + 5-enolpyruvoyl-6-hydroxy-2-succinyl-cyclohex-3-ene-1-carboxylate [cytoplasm]. EC 2.2.1.9
- (S)-2-Aceto-2-hydroxybutanoate pyruvate-lyase (carboxylating) (rxn03194): 2-oxobutanoate + 2-(1-hydroxyethyl)thiamine diphosphate <=> thiamine diphosphate + (S)-2-ethyl-2-hydroxy-3-oxobutanoate [cytoplasm]. Genes: (peg.4115 and peg.4116) or (peg.4304 and peg.4305) or peg.82 or peg.83. EC 2.2.1.6
- Sedoheptulose-7-phosphate:D-glyceraldehyde-3-phosphate glycolaldehyde transferase (rxn01200): alpha-D-ribofuranose 5-phosphate + D-xylulose 5-phosphate <=> D-glyceraldehyde 3-phosphate + 2 H(+) + D-sedoheptulose 7-phosphate [cytoplasm]. Genes: peg.1144 or peg.2805 or peg.3362 or (peg.612 and peg.613) or (peg.842 and peg.843). EC 2.2.1.1
- 2-Acetolactate pyruvate-lyase (carboxylating) (rxn02185): (2S)-2-acetolactate + thiamine diphosphate <=> 2-(1-hydroxyethyl)thiamine diphosphate + pyruvate [cytoplasm]. Genes: peg.2075 or (peg.4115 and peg.4116) or (peg.4304 and peg.4305) or peg.82 or peg.83. EC 2.2.1.6
- D-Fructose 6-phosphate:D-glyceraldehyde-3-phosphate glycolaldehyde transferase (rxn00785): beta-D-fructose 6-phosphate + D-glyceraldehyde 3-phosphate <=> D-xylulose 5-phosphate + D-erythrose 4-phosphate [cytoplasm]. Genes: peg.1144 or peg.2805 or peg.3362 or (peg.612 and peg.613) or (peg.842 and peg.843). EC 2.2.1.1
- sedoheptulose-7-phosphate:D-glyceraldehyde-3-phosphate glyceronetransferase (rxn01333): beta-D-fructose 6-phosphate + D-erythrose 4-phosphate <=> D-glyceraldehyde 3-phosphate + D-sedoheptulose 7-phosphate [cytoplasm]. Genes: peg.1143 or peg.2804 or peg.4284 or peg.8. EC 2.2.1.2
- 1-Deoxy-D-xylulose-5-phosphate pyruvate-lyase (carboxylating) (rxn03909): D-glyceraldehyde 3-phosphate + H(+) + pyruvate => CO2 + 1-deoxy-D-xylulose 5-phosphate [cytoplasm]. Genes: peg.376. EC 2.2.1.7
